Organism: Thermobacillus composti KWC4. Proteins placed by automatic annotation (unreviewed entries).

Sub-pathway: NH(3) and pyruvate from L-alanine
Step 1 of 1: alanine dehydrogenase (EC 1.4.1.1). Genes: Theco_3325 (L0EI64)
  L-alanine + NAD(+) + H2O = pyruvate + NH4(+) + NADH + H(+) [RHEA:18405]

Pathway: L-alanine degradation via dehydrogenase pathway (amino-acid degradation) in Thermobacillus composti KWC4.
